Glycerol degradation via glycerol kinase pathway in Eubacterium maltosivorans

Class: Polyol metabolism. Proteins placed by automatic annotation (unreviewed entries).

Sub-pathway: sn-glycerol 3-phosphate from glycerol
Step 1 of 1: glycerol kinase (EC 2.7.1.30). Genes: glpK (CPZ25_007845, A0A4P9C9B7), glpK (CPZ25_017065, A0A4P9CBH0), glpK (CPZ25_020290, A0A4P9CCW8)
  glycerol + ATP = sn-glycerol 3-phosphate + ADP + H(+) [RHEA:21644]
